DNA replication in Chryseobacterium soldanellicola

Class: Genetic information processing. Proteins placed by automatic annotation (unreviewed entries).

Other members. Genes: SAMN05421664_2407 (A0A1H1DC81)
